Organism: Triticum dicoccoides
Source: MapMan bin assignment (PLAZA 5.0)

Genes assigned to this bin (58):
LOC119267326 LOC119349061 TRIDC6AG014710 TRIDC3BG019700 TRIDC5BG009690 TRIDC5AG055920 TRIDC6AG055770 TRIDC2AG077530 LOC119303057 TRIDC1BG020760 LOC119275084 TRIDC7AG051940 TRIDC1BG014490 LOC119358387 LOC119303911 TRIDC7BG037010 LOC119267219 TRIDC2BG085660 TRIDC1AG057350 LOC119287547 TRIDC1BG021450 TRIDC7BG004420 LOC119311736 TRIDC5BG067960 LOC119268893
TRIDC5AG046960 TRIDC5BG059350 TRIDC5BG050790 TRIDC7BG041950 TRIDC5AG063450 TRIDC7AG015130 TRIDC6AG058100 LOC119341800 TRIDC5BG059920 LOC119275554 LOC119303060 LOC119365403 TRIDC6AG009020 TRIDC1AG033690 TRIDC5AG008920 LOC119276850 TRIDC6BG065270 TRIDC3AG020910 TRIDC7BG004430 LOC119307442 LOC119289008 LOC119328119 TRIDC4BG016880 TRIDC2BG077110 TRIDC5AG008910
TRIDC4BG016870 TRIDC1AG011710 TRIDC7AG045190 TRIDC6BG067930 TRIDC3BG045390 TRIDC2AG071270 TRIDC3AG040210 TRIDC4AG032590

MapMan bin: Phytohormone action > auxin > perception and signal transduction > transcriptional repressor (IAA/AUX)
Identifier: 11.2.2.2
Parent bin: Phytohormone action > auxin > perception and signal transduction
